# Carbon fixation pathways in prokaryotes - Modestobacter sp. L9-4
KEGG pathway mom00720
Organism: Modestobacter sp. L9-4 (Prokaryotes > Bacteria > Actinomycetota > Modestobacter)
The steps and any description are KEGG's general ones. This genome's genes are matched to them by orthology.
Only part of this genome's gene assignments is listed here.
Class: Metabolism > Energy metabolism

Reactions
* Acetyl-CoA => Malonyl-CoA. ATP + Acetyl-CoA + HCO3- <=> ADP + Orthophosphate + Malonyl-CoA (R00742, EC 6.4.1.2). Catalysed by acetyl-CoA carboxylase biotin carboxyl carrier protein: KUM42_05860.
* (S)-Methylmalonyl-CoA => (R)-Methylmalonyl-CoA. (R)-Methylmalonyl-CoA <=> (S)-Methylmalonyl-CoA (R02765, EC 5.1.99.1). Catalysed by methylmalonyl-CoA/ethylmalonyl-CoA epimerase: mce (KUM42_05565).
* (R)-Methylmalonyl-CoA <=> Succinyl-CoA (R00833, EC 5.4.99.2). Catalysed by methylmalonyl-CoA mutase: KUM42_06690.
* Succinate <=> Fumarate. Quinone + Succinate <=> Hydroquinone + Fumarate (R02164, EC 1.3.5.1). Catalysed by succinate dehydrogenase flavoprotein subunit: KUM42_14885.
* Phosphoenolpyruvate => Oxaloacetate. Orthophosphate + Oxaloacetate <=> H2O + Phosphoenolpyruvate + CO2 (R00345, EC 4.1.1.31). Catalysed by phosphoenolpyruvate carboxylase: ppc (KUM42_13770).
* Oxaloacetate => (S)-Malate. (S)-Malate + NAD+ <=> Oxaloacetate + NADH + H+ (R00342, EC 1.1.1.37). Catalysed by malate dehydrogenase: mdh (KUM42_06865).
* Succinate => Succinyl-CoA. ATP + Succinate + CoA <=> ADP + Orthophosphate + Succinyl-CoA (R00405, EC 6.2.1.5). Catalysed by succinyl-CoA synthetase alpha subunit: sucD (KUM42_06905); succinyl-CoA synthetase beta subunit: sucC (KUM42_06910).
* 2-Oxoglutarate => Isocitrate. Isocitrate + NADP+ <=> 2-Oxoglutarate + CO2 + NADPH + H+ (R00267, EC 1.1.1.42). Catalysed by isocitrate dehydrogenase: KUM42_06860.
* 5,10-Methylenetetrahydrofolate => 5-Methyltetrahydrofolate. 5-Methyltetrahydrofolate + NAD+ <=> 5,10-Methylenetetrahydrofolate + NADH + H+ (R07168, EC 1.5.1.54). Catalysed by methylenetetrahydrofolate reductase (NADH): metF (KUM42_18365).
* Acetate => Acetyl-CoA. ATP + Acetate + CoA <=> AMP + Diphosphate + Acetyl-CoA (R00235, EC 6.2.1.1). Catalysed by acetyl-CoA synthetase: acs (KUM42_12685).
